Pathway: Steroid biosynthesis - Lingula anatina
KEGG pathway lak00100
Organism: Lingula anatina (Eukaryotes > Animals > other Protostomes > Brachiopoda)
Genes are placed on KEGG's reference pathway by orthology. The organism may not use every step.
Class: Metabolism > Lipid metabolism

## Cholesterol biosynthesis, FPP => cholesterol (module M00101, partly present)
(1) trans,trans-Farnesyl diphosphate => Presqualene diphosphate. 2 trans,trans-Farnesyl diphosphate <=> Diphosphate + Presqualene diphosphate (R00702, EC 2.5.1.21). Catalysed by farnesyl-diphosphate farnesyltransferase: 106150730.
(2) Presqualene diphosphate => Squalene. Presqualene diphosphate + NADPH + H+ <=> Diphosphate + Squalene + NADP+ (R02872, EC 2.5.1.21). Catalysed by farnesyl-diphosphate farnesyltransferase: 106150730.
(3) Squalene => (S)-2,3-Epoxysqualene. Squalene + Oxygen + [Reduced NADPH---hemoprotein reductase] <=> (S)-2,3-Epoxysqualene + [Oxidized NADPH---hemoprotein reductase] + H2O (R02874, EC 1.14.14.17). Catalysed by squalene monooxygenase: 106169642.
(4) (S)-2,3-Epoxysqualene => Lanosterol. Reaction R03199. No gene is listed for this step.
(5) Lanosterol => 4,4-Dimethyl-5alpha-cholesta-8,14,24-trien-3beta-ol. Lanosterol + 3 [Reduced NADPH---hemoprotein reductase] + 3 Oxygen <=> 4,4-Dimethyl-5alpha-cholesta-8,14,24-trien-3beta-ol + Formate + 3 [Oxidized NADPH---hemoprotein reductase] + 4 H2O (R05640, EC 1.14.14.154). Catalysed by sterol 14alpha-demethylase: 106174186, 106178983.
(6) 4,4-Dimethyl-5alpha-cholesta-8,14,24-trien-3beta-ol => 14-Demethyllanosterol. 14-Demethyllanosterol + NADP+ <=> 4,4-Dimethyl-5alpha-cholesta-8,14,24-trien-3beta-ol + NADPH + H+ (R05639, EC 1.3.1.70). Catalysed by Delta14-sterol reductase (lamin-B receptor): LOC106157959 (106157959), 106157960, LOC106169637 (106169637).
(7) 14-Demethyllanosterol => 4alpha-Methylzymosterol-4-carboxylate. 14-Demethyllanosterol + 6 Ferrocytochrome b5 + 3 Oxygen + 6 H+ <=> 4alpha-Methylzymosterol-4-carboxylate + 6 Ferricytochrome b5 + 4 H2O (R07509, EC 1.14.18.9). Catalysed by methylsterol monooxygenase: 106176186.
(8) 4alpha-Methylzymosterol-4-carboxylate => 3-Keto-4-methylzymosterol. 4alpha-Methylzymosterol-4-carboxylate + NADP+ <=> 3-Keto-4-methylzymosterol + NADPH + H+ + CO2 (R07494, EC 1.1.1.170). Catalysed by sterol-4alpha-carboxylate 3-dehydrogenase (decarboxylating): 106150518.
(9) 3-Keto-4-methylzymosterol => 4alpha-Methylzymosterol. 3-Keto-4-methylzymosterol + NADPH + H+ <=> 4alpha-Methylzymosterol + NADP+ (R07495, EC 1.1.1.270). Catalysed by 17beta-estradiol 17-dehydrogenase / 3beta-hydroxysteroid 3-dehydrogenase: 106150742.
(10) 4alpha-Methylzymosterol => 4alpha-Carboxy-5alpha-cholesta-8,24-dien-3beta-ol. 4alpha-Methylzymosterol + 6 Ferrocytochrome b5 + 3 Oxygen + 6 H+ <=> 4alpha-Carboxy-5alpha-cholesta-8,24-dien-3beta-ol + 6 Ferricytochrome b5 + 4 H2O (R12403, EC 1.14.18.9). Catalysed by methylsterol monooxygenase: 106176186.
(11) 4alpha-Carboxy-5alpha-cholesta-8,24-dien-3beta-ol => Zymosterone. 4alpha-Carboxy-5alpha-cholesta-8,24-dien-3beta-ol + NADP+ <=> Zymosterone + NADPH + H+ + CO2 (R12404, EC 1.1.1.170). Catalysed by sterol-4alpha-carboxylate 3-dehydrogenase (decarboxylating): 106150518.
(12) Zymosterone => Zymosterol. Zymosterone + NADPH + H+ <=> Zymosterol + NADP+ (R12405, EC 1.1.1.270). Catalysed by 17beta-estradiol 17-dehydrogenase / 3beta-hydroxysteroid 3-dehydrogenase: 106150742.
(13) Zymosterol <=> 5alpha-Cholest-8-en-3beta-ol. Zymosterol + NADPH + H+ <=> 5alpha-Cholest-8-en-3beta-ol + NADP+ (R07498, EC 1.3.1.72). Catalysed by Delta24-sterol reductase: 106176554.
(14) 5alpha-Cholest-8-en-3beta-ol => Lathosterol. Reaction R03353. No gene is listed for this step.
(15) Lathosterol => 7-Dehydrocholesterol. Lathosterol + 2 Ferrocytochrome b5 + Oxygen + 2 H+ <=> 7-Dehydrocholesterol + 2 Ferricytochrome b5 + 2 H2O (R07215, EC 1.14.19.20). Catalysed by Delta7-sterol 5-desaturase: 106161627, 106164082, 106173279.
(16) 7-Dehydrocholesterol => Cholesterol. Cholesterol + NAD+ <=> 7-Dehydrocholesterol + NADH + H+ (R01451, EC 1.3.1.21). Catalysed by 7-dehydrocholesterol reductase: 106169024. Alternatively: Cholesterol + NADP+ <=> 7-Dehydrocholesterol + NADPH + H+ (R01456, EC 1.3.1.21). Catalysed by 7-dehydrocholesterol reductase: 106169024.

## Further reactions
  Obtusifoliol => 4alpha-Methyl-5alpha-ergosta-8,14,24(28)-trien-3beta-ol. Obtusifoliol + 3 [Reduced NADPH---hemoprotein reductase] + 3 Oxygen <=> 4alpha-Methyl-5alpha-ergosta-8,14,24(28)-trien-3beta-ol + Formate + 3 [Oxidized NADPH---hemoprotein reductase] + 4 H2O (R05731, EC 1.14.14.154). Catalysed by sterol 14alpha-demethylase: 106174186, 106178983.
  Delta7-Avenasterol => 5-Dehydroavenasterol. Delta7-Avenasterol + 2 Ferrocytochrome b5 + Oxygen + 2 H+ <=> 5-Dehydroavenasterol + 2 Ferricytochrome b5 + 2 H2O (R07486, EC 1.14.19.20). Catalysed by Delta7-sterol 5-desaturase: 106161627, 106164082, 106173279.
  5-Dehydroavenasterol <=> Isofucosterol (R07487, EC 1.3.1.21). Catalysed by 7-dehydrocholesterol reductase: 106169024.
  Isofucosterol => beta-Sitosterol. Isofucosterol + NADPH + H+ <=> beta-Sitosterol + NADP+ (R07488, EC 1.3.1.-). Catalysed by Delta24-sterol reductase: 106176554.
  Episterol => 5-Dehydroepisterol. Episterol + 2 Ferrocytochrome b5 + Oxygen + 2 H+ <=> 5-Dehydroepisterol + 2 Ferricytochrome b5 + 2 H2O (R07491, EC 1.14.19.20). Catalysed by Delta7-sterol 5-desaturase: 106161627, 106164082, 106173279.
  5-Dehydroepisterol <=> 24-Methylenecholesterol (R07492, EC 1.3.1.21). Catalysed by 7-dehydrocholesterol reductase: 106169024.
  24-Methylenecholesterol => Campesterol. 24-Methylenecholesterol + NADPH + H+ <=> Campesterol + NADP+ (R07493, EC 1.3.1.-). Catalysed by Delta24-sterol reductase: 106176554.
  Episterol => 5,7,24(28)-Ergostatrienol. Episterol + 2 Ferrocytochrome b5 + Oxygen + 2 H+ <=> 5,7,24(28)-Ergostatrienol + 2 Ferricytochrome b5 + 2 H2O (R07505). Catalysed by Delta7-sterol 5-desaturase: 106161627, 106164082, 106173279.
  24-Methylenecholesterol => 24-epi-Campesterol. 24-Methylenecholesterol + NADPH + H+ <=> 24-epi-Campesterol + NADP+ (R11096, EC 1.3.1.-). Catalysed by Delta24-sterol reductase: 106176554.
  Lanosterol <=> 24,25-Dihydrolanosterol. Lanosterol + NADPH + H+ <=> 24,25-Dihydrolanosterol + NADP+ (R03689, EC 1.3.1.72). Catalysed by Delta24-sterol reductase: 106176554.
  Lanosterol => 4,4-Dimethyl-5alpha-cholesta-8,14,24-trien-3beta-ol. Lanosterol + 6 Reduced ferredoxin + 6 H+ + 3 Oxygen <=> 4,4-Dimethyl-5alpha-cholesta-8,14,24-trien-3beta-ol + Formate + 6 Oxidized ferredoxin + 4 H2O (R12323, EC 1.14.15.36). Catalysed by sterol 14alpha-demethylase: 106174186, 106178983.
  14-Demethyllanosterol <=> 4,4-Dimethyl-5alpha-cholesta-8-en-3beta-ol. 14-Demethyllanosterol + NADPH + H+ <=> 4,4-Dimethyl-5alpha-cholesta-8-en-3beta-ol + NADP+ (R07499, EC 1.3.1.72). Catalysed by Delta24-sterol reductase: 106176554.
  7-Dehydrodesmosterol <=> 7-Dehydrocholesterol. 7-Dehydrodesmosterol + NADPH + H+ <=> 7-Dehydrocholesterol + NADP+ (R07507, EC 1.3.1.72). Catalysed by Delta24-sterol reductase: 106176554.
  Lathosterol <=> 5alpha-Cholesta-7,24-dien-3beta-ol. Lathosterol + NADP+ <=> 5alpha-Cholesta-7,24-dien-3beta-ol + NADPH + H+ (R05703, EC 1.3.1.72). Catalysed by Delta24-sterol reductase: 106176554.
  Cholesterol <=> Desmosterol. Cholesterol + NADP+ <=> Desmosterol + H+ + NADPH (R01457, EC 1.3.1.72). Catalysed by Delta24-sterol reductase: 106176554.
  Cholesterol <=> Cholesterol ester. Acyl-CoA + Cholesterol <=> CoA + Cholesterol ester (R01461, EC 2.3.1.26). Catalysed by sterol O-acyltransferase: 106150577, 106151044.
  Cholesterol ester => Cholesterol. Cholesterol ester + H2O <=> Cholesterol + Fatty acid (R01462, EC 3.1.1.13). Catalysed by lysosomal acid lipase/cholesteryl ester hydrolase: LOC106159012 (106159012); bile salt-stimulated lipase: 106164111.
